Pathway: Inositol phosphate metabolism - Acinetobacter variabilis
KEGG pathway avb00562
Organism: Acinetobacter variabilis (Prokaryotes > Bacteria > other Gammaproteobacteria > Acinetobacter)
Derived from the reference map by orthology, which does not show that the pathway is active here.
Class: Metabolism > Carbohydrate metabolism

Reactions:
1D-myo-Inositol 3-phosphate => myo-Inositol. 1D-myo-Inositol 3-phosphate + H2O <=> myo-Inositol + Orthophosphate (R01187, EC 3.1.3.25). Catalysed by myo-inositol-1(or 4)-monophosphatase: suhB (RYU24_04240).
Inositol 1-phosphate => myo-Inositol. Inositol 1-phosphate + H2O <=> myo-Inositol + Orthophosphate (R01185, EC 3.1.3.25). Catalysed by myo-inositol-1(or 4)-monophosphatase: suhB.
Glycerone phosphate => D-Glyceraldehyde 3-phosphate. D-Glyceraldehyde 3-phosphate <=> Glycerone phosphate (R01015, EC 5.3.1.1). Catalysed by triosephosphate isomerase (TIM): tpiA (RYU24_02990).
myo-Inositol 4-phosphate => myo-Inositol. myo-Inositol 4-phosphate + H2O <=> myo-Inositol + Orthophosphate (R01186, EC 3.1.3.25). Catalysed by myo-inositol-1(or 4)-monophosphatase: suhB.
Phytic acid => D-myo-Inositol 1,2,4,5,6-pentakisphosphate. Phytic acid + H2O <=> D-myo-Inositol 1,2,4,5,6-pentakisphosphate + Orthophosphate (R03371, EC 3.1.3.8). Catalysed by 3-phytase: RYU24_20930.
